# Protein modification > ADP-ribosylation

Organism: Avicennia marina
Source: MapMan bin assignment (PLAZA 5.0)

Protein modification > ADP-ribosylation > protein ADP-ribosyltransferase (PARP) (1):
- MSTRG.18307

Protein modification > ADP-ribosylation > poly(ADP-ribose) glycohydrolase (PARG) (1):
MSTRG.4549

Identifier: 18.5
Parent bin: Protein modification
Child terms with annotated genes: Protein modification > ADP-ribosylation > protein ADP-ribosyltransferase (PARP) (1); Protein modification > ADP-ribosylation > poly(ADP-ribose) glycohydrolase (PARG) (1)
